Organism: Desulfomicrobium baculatum DSM 4028, genome GCF_000023225.1 (Thermodesulfobacteriota); 5 of 9 orthologous groups of one pathway present.

- FolE2, GTP cyclohydrolase II (COG1469; EC 3.5.4.16): DBAC_RS16160 (WP_015775394.1, 274 aa)
  GTP + H2O = 7,8-dihydroneopterin 3'-triphosphate + formate + H(+)
- NIF3, GTP cyclohydrolase II (COG0327; EC 3.5.4.16): DBAC_RS09755 (WP_015774127.1, 319 aa)
  GTP + H2O = 7,8-dihydroneopterin 3'-triphosphate + formate + H(+)
- FolK, 7,8-dihydro-6-hydroxymethylpterin-pyrophosphokinase (COG0801; EC 2.7.6.3): DBAC_RS07305 (WP_015773644.1, 178 aa)
  6-hydroxymethyl-7,8-dihydropterin + ATP = (7,8-dihydropterin-6-yl)methyl diphosphate + AMP + H(+)
- FolP, Dihydropteroate synthase (COG0294; EC 2.5.1.15): DBAC_RS01315 (WP_012805466.1, 293 aa)
  (7,8-dihydropterin-6-yl)methyl diphosphate + 4-aminobenzoate = 7,8-dihydropteroate + diphosphate
- FolC, Folylpolyglutamate synthase/Dihydrofolate synthase (COG0285; EC 6.3.2.12;EC 6.3.2.17): DBAC_RS02615 (WP_012805712.1, 407 aa)
  7,8-dihydropteroate + L-glutamate + ATP = 7,8-dihydrofolate + ADP + phosphate + H(+); (6S)-5,6,7,8-tetrahydrofolyl-(gamma-L-Glu)(n) + L-glutamate + ATP = (6S)-5,6,7,8-tetrahydrofolyl-(gamma-L-Glu)(n+1) + ADP + phosphate + H(+)
Not found in this genome: FolE (COG0302), PhoA (COG1785), FolB (COG1539), FolA (COG0262)

Pathway or system: Folate biosynthesis.
